A KEGG organism pathway
Organism: Pseudomyrmex gracilis (graceful twig ant) (Eukaryotes > Animals > Insects > Hymenoptera)
Projected from a reference pathway through KEGG orthologs, so not all of it need apply to this organism.

Interactions and regulation (reference wiring, genes placed by orthology):
Key: -> activation, -| inhibition, => induced expression, =| repressed expression, --- binding, -+- dissociation, ..> indirect effect, -/- lost interaction, ... state change.
Pex1 is linked to Pex6 (relation type not given)
Pex13 is linked to Pex14 (relation type not given)
Pex5 is linked to Pex14 (relation type not given)

Genes:
Idh (109857073): isocitrate dehydrogenase [NADP] cytoplasmic [K00031; EC 1.1.1.42]
ry (109853916): xanthine dehydrogenase [K00106; EC 1.17.1.4, 1.17.3.2]
109856224: xanthine dehydrogenase/oxidase-like isoform X1 [K00106; EC 1.17.1.4, 1.17.3.2]
109856531: probable peroxisomal acyl-coenzyme A oxidase 1 [K00232; EC 1.3.3.6]
109862757: peroxisomal acyl-coenzyme A oxidase 3-like isoform X1 [K00232; EC 1.3.3.6]
Daao1 (109852881): D-aspartate oxidase [K00272; EC 1.4.3.1]
109854617: uncharacterized protein LOC109854617 [K00477; EC 1.14.11.18]
109855790: phytanoyl-CoA dioxygenase, peroxisomal-like [K00477; EC 1.14.11.18]
Phyhd1 (109858383): phytanoyl-CoA dioxygenase isoform X1 [K00477; EC 1.14.11.18]
109853868: carnitine O-acetyltransferase-like [K00624; EC 2.3.1.7]
Dhap-at (109852203): dihydroxyacetone phosphate acyltransferase [K00649; EC 2.3.1.42]
Agps (109853595): alkyldihydroxyacetonephosphate synthase isoform X1 [K00803; EC 2.5.1.26]
Agxt (109864093): serine--pyruvate aminotransferase [K00830; EC 2.6.1.44, 2.6.1.45, 2.6.1.51]
109862367: mevalonate kinase [K00869; EC 2.7.1.36]
109858408: malonyl-CoA decarboxylase, mitochondrial-like [K01578; EC 4.1.1.9]
Hmgcl (109855990): hydroxymethylglutaryl-CoA lyase, mitochondrial [K01640; EC 4.1.3.4]
Amacr (109863732): alpha-methylacyl-CoA racemase [K01796; EC 5.1.99.4]
109855671: long-chain-fatty-acid--CoA ligase 1 isoform X1 [K01897; EC 6.2.1.3]
Acsl (109857391): long-chain-fatty-acid--CoA ligase 4 isoform X1 [K01897; EC 6.2.1.3]
Cat (109851989): catalase isoform X1 [K03781; EC 1.11.1.6]
Sod2 (109854799): superoxide dismutase [Mn], mitochondrial [K04564; EC 1.15.1.1]
Sod1 (109853890): superoxide dismutase [Cu-Zn] [K04565; EC 1.15.1.1]
109858464: superoxide dismutase [Cu-Zn]-like [K04565; EC 1.15.1.1]
109858491: superoxide dismutase [Cu-Zn]-like isoform X1 [K04565; EC 1.15.1.1]
ABCD (109855079): ATP-binding cassette sub-family D member 1 [K05676; EC 7.6.2.4]
Pmp70 (109856147): ATP-binding cassette sub-family D member 3 [K05677; EC 7.6.2.4]
Pex2 (109856704): peroxisome biogenesis factor 2 [K06664; EC 2.3.2.27, 2.3.2.36]
ScpX (109861339): non-specific lipid-transfer protein [K08764; EC 2.3.1.176]
DHRS4 (109854976): dehydrogenase/reductase SDR family member 4 [K11147; EC 1.1.-.-]
Prx5 (109857619): peroxiredoxin-5, mitochondrial [K11187; EC 1.11.1.24]
Hao (109854908): peroxisomal (S)-2-hydroxy-acid oxidase GLO1 isoform X1 [K11517; EC 1.1.3.15]
Hacl (109857866): 2-hydroxyacyl-CoA lyase 1 [K12261; EC 4.1.2.63]
Mfe2 (109854791): peroxisomal multifunctional enzyme type 2 isoform X1 [K12405; EC 1.1.1.-, 4.2.1.107, 4.2.1.119]
109854533: delta(3,5)-Delta(2,4)-dienoyl-CoA isomerase, mitochondrial [K12663; EC 5.3.3.21]
109856823: enoyl-CoA delta isomerase 2, mitochondrial [K13239; EC 5.3.3.8]
Pmvk (109857645): probable phosphomevalonate kinase [K13273; EC 2.7.4.2]
Prx2 (109863827): peroxiredoxin 1 [K13279; EC 1.11.1.24]
Pex16 (109852549): peroxin-16 [K13335]
Pex3 (109853525): peroxin-3 [K13336]
Pex19 (109859579): peroxin-19 [K13337]
Pex1 (109863939): peroxin-1 [K13338; EC 3.6.4.-]
Pex6 (109856956): peroxin-6 [K13339; EC 3.6.4.-]
Pex5 (109858338): peroxin-5 [K13342]
Pex14 (109858329): peroxin-14 [K13343]
Pex13 (109855873): peroxin-13 [K13344]
Pex12 (109857095): peroxisome assembly protein 12 [K13345]
Pex10 (109863110): peroxisome biogenesis factor 10 isoform X1 [K13346; EC 2.3.2.27]
109858422: peroxisomal membrane protein 2 [K13347]
109856771: Mpv17-like protein [K13349]
Pex11ab (109854263): peroxin-11B [K13352]
Pex11c (109853699): peroxin-11C [K13353]
PMP34 (109858167): solute carrier family 25 (peroxisomal adenine nucleotide transporter), member 17 [K13354]
109856500: nucleoside diphosphate-linked moiety X motif 19-like [K13355; EC 3.6.1.77]
109853248: fatty acyl-CoA reductase wat-like [K13356; EC 1.2.1.84]
109854482: fatty acyl-CoA reductase wat-like [K13356; EC 1.2.1.84]
109854506: fatty acyl-CoA reductase 1-like isoform X1 [K13356; EC 1.2.1.84]
109856300: fatty acyl-CoA reductase 1-like isoform X1 [K13356; EC 1.2.1.84]
109856627: putative fatty acyl-CoA reductase CG5065 isoform X1 [K13356; EC 1.2.1.84]
109858055: fatty acyl-CoA reductase 1-like [K13356; EC 1.2.1.84]
109858165: putative fatty acyl-CoA reductase CG5065 isoform X1 [K13356; EC 1.2.1.84]
109858166: putative fatty acyl-CoA reductase CG5065 [K13356; EC 1.2.1.84]
109858180: putative fatty acyl-CoA reductase CG5065 [K13356; EC 1.2.1.84]
109858299: putative fatty acyl-CoA reductase CG5065 isoform X1 [K13356; EC 1.2.1.84]
109858364: fatty acyl-CoA reductase 1-like [K13356; EC 1.2.1.84]
109858465: putative fatty acyl-CoA reductase CG5065 isoform X1 [K13356; EC 1.2.1.84]
109858472: putative fatty acyl-CoA reductase CG5065 [K13356; EC 1.2.1.84]
FAR1 (109858482): putative fatty acyl-CoA reductase CG5065 [K13356; EC 1.2.1.84]
109858483: putative fatty acyl-CoA reductase CG8306 [K13356; EC 1.2.1.84]
109858484: putative fatty acyl-CoA reductase CG5065 [K13356; EC 1.2.1.84]
109858485: putative fatty acyl-CoA reductase CG5065 [K13356; EC 1.2.1.84]
109859034: LOW QUALITY PROTEIN: putative fatty acyl-CoA reductase CG5065 [K13356; EC 1.2.1.84]
109859242: putative fatty acyl-CoA reductase CG5065 isoform X1 [K13356; EC 1.2.1.84]
109859985: putative fatty acyl-CoA reductase CG5065 [K13356; EC 1.2.1.84]
109861613: fatty acyl-CoA reductase 1-like [K13356; EC 1.2.1.84]
109861614: fatty acyl-CoA reductase 1-like [K13356; EC 1.2.1.84]
109861615: fatty acyl-CoA reductase 1-like [K13356; EC 1.2.1.84]
109862507: putative fatty acyl-CoA reductase CG5065 [K13356; EC 1.2.1.84]
109862675: putative fatty acyl-CoA reductase CG5065 [K13356; EC 1.2.1.84]
109862676: fatty acyl-CoA reductase 1-like [K13356; EC 1.2.1.84]
109862841: fatty acyl-CoA reductase 1-like [K13356; EC 1.2.1.84]
109863055: fatty acyl-CoA reductase 1-like isoform X1 [K13356; EC 1.2.1.84]
109863058: fatty acyl-CoA reductase 1-like [K13356; EC 1.2.1.84]
109863078: LOW QUALITY PROTEIN: fatty acyl-CoA reductase 1-like [K13356; EC 1.2.1.84]
109863160: putative fatty acyl-CoA reductase CG5065 [K13356; EC 1.2.1.84]
109863299: LOW QUALITY PROTEIN: fatty acyl-CoA reductase 1-like [K13356; EC 1.2.1.84]
109863442: putative fatty acyl-CoA reductase CG8306 [K13356; EC 1.2.1.84]
109863640: fatty acyl-CoA reductase wat-like [K13356; EC 1.2.1.84]
109863973: fatty acyl-CoA reductase 1-like [K13356; EC 1.2.1.84]

Name of this pathway: Peroxisome - Pseudomyrmex gracilis (graceful twig ant)
KEGG pathway pgc04146
Class: Cellular Processes > Transport and catabolism
